Organism: Clostridium thermobutyricum. Proteins placed by automatic annotation (unreviewed entries).

Member: preQ1 synthase (EC 1.7.1.13). Genes: queF (HMPREF1092_03127, N9WAD9)
  7-aminomethyl-7-carbaguanine + 2 NADP(+) = 7-cyano-7-carbaguanine + 2 NADPH + 3 H(+) [RHEA:13409]
Member: tRNA-guanosine(34) preQ1 transglycosylase (EC 2.4.2.29). Genes: tgt (HMPREF1092_01378, N9XR29)
  7-aminomethyl-7-carbaguanine + guanosine(34) in tRNA = 7-aminomethyl-7-carbaguanosine(34) in tRNA + guanine [RHEA:24104]
Member: S-adenosylmethionine:tRNA ribosyltransferase-isomerase (EC 2.4.99.17). Genes: queA (HMPREF1092_01379, N9Y1W7)
  7-aminomethyl-7-carbaguanosine(34) in tRNA + S-adenosyl-L-methionine = epoxyqueuosine(34) in tRNA + adenine + L-methionine + 2 H(+) [RHEA:32155]

Pathway: tRNA-queuosine biosynthesis (trna modification) in Clostridium thermobutyricum.
